Organism: Actinacidiphila reveromycinica. Proteins placed by automatic annotation (unreviewed entries).

Sub-pathway: D-fructose 6-phosphate from N-acetylneuraminate
Step 5 of 5: glucosamine-6-phosphate deaminase (EC 3.5.99.6). Genes: nagB (RVR_6856, A0A7U3VQN8)
  alpha-D-glucosamine 6-phosphate + H2O = beta-D-fructose 6-phosphate + NH4(+) [RHEA:12172]

Pathway: N-acetylneuraminate degradation (amino-sugar metabolism) in Actinacidiphila reveromycinica.
